A KEGG organism pathway
Organism: Bos taurus (cow) (Eukaryotes > Animals > Mammals > Artiodactyla)
Genes are placed on KEGG's reference pathway by orthology. The organism may not use every step.

## Interactions and regulation (reference wiring, genes placed by orthology)
Key: -> activation, -| inhibition, => induced expression, =| repressed expression, --- binding, -+- dissociation, ..> indirect effect, -/- lost interaction, ... state change.
CSF1 -> CSF1R
CSF1R -> GRB2; PIK3R1 group (PIK3R1, PIK3R2, PIK3R3, PIK3R5, PIK3CA, PIK3CD, PIK3CB, PIK3CG) (indirect effect)
GRB2 -> MAPK1/MAPK3 (indirect effect)
PIK3R1 group -> AKT3/AKT1/AKT2 (indirect effect)
IFNG -> IFNGR1/IFNGR2
IFNGR1/IFNGR2 -> STAT1 (indirect effect)
STAT1 -| TRAF6/TRAF2/782032 [TRAF6] (indirect effect)
TRAF6/TRAF2/782032 [TRAF6] -> the complex of MAP3K7 + TAB1/TAB2
TRAF6/TRAF2/782032 [TRAF6] --- LCK/FYN; GAB2
TRAF6/TRAF2/782032 [TRAF6] -> RAC1; MAP3K14 (indirect effect)
LCK/FYN -> PIK3R1 group (indirect effect)
MAP3K14 -> CHUK (phosphorylation)
CHUK -> RELB/NFKB2 (phosphorylation)
RELB/NFKB2 => NFATC1; IFNB1 group (IFNB1, IFNB3, 100848709 [IFNB], 112441471 [IFNB], 112441480 [IFNB], 112447877 [IFNB], 112447878 [IFNB], 112447879 [IFNB], 112447880 [IFNB], 517016 [IFNB], 525550 [IFNB], 616977 [IFNB], 784525 [IFNB])
GAB2 --- PLCG2
RAC1 -> NOX1 group (NOX1, CYBA, NCF2, NCF1, NCF4)
IL1A/IL1B -> IL1R1
IL1R1 -> TRAF6/TRAF2/782032 [TRAF6] (indirect effect)
CYLD -| TRAF6/TRAF2/782032 [TRAF6]
CYLD --- SQSTM1
SQSTM1 --- TRAF6/TRAF2/782032 [TRAF6]
TNF -> TNFRSF1A
TNFRSF1A -> TRAF6/TRAF2/782032 [TRAF6]
TGFB1/TGFB2 -> TGFBR1/TGFBR2
TNFRSF11B -| TNFSF11
TNFSF11 -> TNFRSF11A
TNFRSF11A -> TRAF6/TRAF2/782032 [TRAF6]
TNFRSF11A -> BTK/TEC (indirect effect)
TNFRSF11A -> FCGR1A group (FCGR1A, FCGR2A, FCGR2B, FCGR3A); TYROBP (phosphorylation, indirect effect)
BTK/TEC -> PLCG2 (phosphorylation)
BTK/TEC --- BLNK/LCP2
BLNK/LCP2 --- PLCG2
FHL2 -| TRAF6/TRAF2/782032 [TRAF6]
MAP3K7 -> MAP2K1/101905399 [MAP2K1]; MAP2K6; MAP2K7 (phosphorylation, indirect effect)
MAP3K7 -> IKBKB (phosphorylation)
IKBKB phosphorylates NFKBIA
NFKBIA -+- NFKB1/RELA
NFKB1/RELA => NFATC1; IFNB1 group
MAP2K6 -> MAPK12 group (MAPK12, MAPK14, MAPK13, MAPK11) (phosphorylation)
MAPK12 group -> FOS group (FOS, FOSL1, FOSL2, FOSB, JUN, JUND, JUNB) (phosphorylation)
FOS group => NFATC1; IFNB1 group; CTSK; ACP5; CALCR; ITGB3
MAP2K7 -> MAPK9/MAPK10/MAPK8 (phosphorylation)
MAPK9/MAPK10/MAPK8 -> FOS group (phosphorylation)
the complex of OSCAR group (OSCAR, LILRA4, 100336589 [LILR], 100852077 [LILR], 101907857 [LILR], 107131323 [LILR], 112441494 [LILR], 112442414 [LILR], 112445498 [LILR], 112445615 [LILR], 132342123 [LILR], 407171 [LILR], 510520 [LILR], 618416 [LILR], 619159 [LILR], 783134 [LILR], 790181 [LILR], 790255 [LILR]) + FCGR1A group --- SYK
SYK -> BLNK/LCP2 (phosphorylation)
the complex of TREM2 group (TREM2, SIRPA, SIRPB1, 104973826 [SIRPA_B1_G]) + TYROBP --- SYK
Hydrogen peroxide -> MAPK12 group; MAPK9/MAPK10/MAPK8 (indirect effect)
PPP3CA group (PPP3CA, PPP3CC, PPP3CB, PPP3R1, PPP3R2) -> NFATC1 (dephosphorylation)
NFATC1 => CTSK; ACP5; CALCR; ITGB3
IFNB1 group -> IFNAR1/IFNAR2
IFNAR1/IFNAR2 --- JAK1/TYK2
JAK1/TYK2 -> STAT1/STAT2 (phosphorylation)
STAT1/STAT2 --- IRF9
IRF9 -| FOS (indirect effect)
SOCS1/SOCS3 --- JAK1/TYK2
CAMK4 -> CREB1 (phosphorylation)
CREB1 => CTSK; ACP5; CALCR; ITGB3; FOS
PPARG => FOS

## Genes
PIK3CA (282306): phosphatidylinositol 4,5-bisphosphate 3-kinase catalytic subunit alpha isoform [K00922; EC 2.7.1.153]
PIK3CD (504531): phosphatidylinositol 4,5-bisphosphate 3-kinase catalytic subunit delta isoform [K00922; EC 2.7.1.153]
PIK3CB (517948): phosphatidylinositol 4,5-bisphosphate 3-kinase catalytic subunit beta isoform [K00922; EC 2.7.1.153]
PIK3CG (530001): phosphatidylinositol 4,5-bisphosphate 3-kinase catalytic subunit gamma isoform [K00922; EC 2.7.1.153]
CTSK (513038): cathepsin K precursor [K01371; EC 3.4.22.38]
NFKB1 (616115): nuclear factor NF-kappa-B p105 subunit [K02580]
PIK3R1 (282307): phosphatidylinositol 3-kinase regulatory subunit alpha [K02649]
PIK3R2 (282308): phosphatidylinositol 3-kinase regulatory subunit beta [K02649]
PIK3R3 (286865): phosphatidylinositol 3-kinase regulatory subunit gamma [K02649]
PIK3R5 (614838): phosphoinositide 3-kinase regulatory subunit 5 isoform X3 [K02649]
TNF (280943): tumor necrosis factor [K03156]
TNFRSF1A (282527): tumor necrosis factor receptor superfamily member 1A precursor [K03158]
TRAF2 (512355): TNF receptor-associated factor 2 [K03173; EC 2.3.2.27]
TRAF6 (539124): TNF receptor-associated factor 6 [K03175; EC 2.3.2.27]
782032: LOW QUALITY PROTEIN: TNF receptor-associated factor 6-like [K03175; EC 2.3.2.27]
PPP3CA (286852): protein phosphatase 3 catalytic subunit alpha [K04348; EC 3.1.3.16]
PPP3CC (533527): serine/threonine-protein phosphatase 2B catalytic subunit gamma isoform [K04348; EC 3.1.3.16]
PPP3CB (790867): serine/threonine-protein phosphatase 2B catalytic subunit beta isoform [K04348; EC 3.1.3.16]
GRB2 (535298): growth factor receptor-bound protein 2 [K04364]
101905399: LOW QUALITY PROTEIN: dual specificity mitogen-activated protein kinase kinase 1-like [K04368; EC 2.7.12.2]
MAP2K1 (533199): dual specificity mitogen-activated protein kinase kinase 1 [K04368; EC 2.7.12.2]
MAPK1 (327672): mitogen-activated protein kinase 1 [K04371; EC 2.7.11.24]
MAPK3 (531391): mitogen-activated protein kinase 3 [K04371; EC 2.7.11.24]
FOS (280795): protein c-Fos [K04379]
IL1A (281250): interleukin-1 alpha precursor [K04383]
IL1R1 (515640): interleukin-1 receptor type 1 precursor [K04386]
TGFBR2 (535376): TGF-beta receptor type-2 precursor [K04388; EC 2.7.11.30]
RAC1 (281440): ras-related C3 botulinum toxin substrate 1 [K04392]
TAB1 (519958): TGF-beta-activated kinase 1 and MAP3K7-binding protein 1 [K04403]
TAB2 (540203): TGF-beta-activated kinase 1 and MAP3K7-binding protein 2 [K04404]
MAP3K7 (529146): mitogen-activated protein kinase kinase kinase 7 [K04427; EC 2.7.11.25]
MAP2K7 (787278): dual specificity mitogen-activated protein kinase kinase 7 isoform X1 [K04431; EC 2.7.12.2]
MAP2K6 (286883): dual specificity mitogen-activated protein kinase kinase 6 [K04433; EC 2.7.12.2]
MAPK9 (534125): mitogen-activated protein kinase 9 [K04440; EC 2.7.11.24]
MAPK10 (537631): mitogen-activated protein kinase 10 isoform 2 [K04440; EC 2.7.11.24]
MAPK8 (539941): mitogen-activated protein kinase 8 [K04440; EC 2.7.11.24]
MAPK12 (512943): mitogen-activated protein kinase 12 [K04441; EC 2.7.11.24]
MAPK14 (534492): mitogen-activated protein kinase 14 [K04441; EC 2.7.11.24]
MAPK13 (535327): mitogen-activated protein kinase 13 [K04441; EC 2.7.11.24]
MAPK11 (618906): mitogen-activated protein kinase 11 [K04441; EC 2.7.11.24]
NFATC1 (511224): nuclear factor of activated T-cells, cytoplasmic 1 [K04446]
JUN (280831): transcription factor Jun [K04448]
JUND (517192): transcription factor JunD [K04449]
AKT3 (100137872): RAC-gamma serine/threonine-protein kinase [K04456; EC 2.7.11.1]
AKT1 (280991): RAC-alpha serine/threonine-protein kinase [K04456; EC 2.7.11.1]
AKT2 (534923): RAC-beta serine/threonine-protein kinase [K04456; EC 2.7.11.1]
MAP3K14 (508367): mitogen-activated protein kinase kinase kinase 14 [K04466; EC 2.7.11.25]
CHUK (281073): inhibitor of nuclear factor kappa-B kinase subunit alpha [K04467; EC 2.7.11.10]
NFKB2 (526392): nuclear factor NF-kappa-B p100 subunit [K04469]
FOSL1 (531389): fos-related antigen 1 [K04502]
IL1B (281251): interleukin-1 beta precursor [K04519]
CALCR (613317): calcitonin receptor [K04576]
TGFBR1 (282382): TGF-beta receptor type-1 precursor [K04674; EC 2.7.11.30]
IFNG (281237): interferon gamma precursor [K04687]
IRF9 (509855): interferon regulatory factor 9 [K04693]
SOCS1 (518795): suppressor of cytokine signaling 1 [K04694]
SOCS3 (282081): suppressor of cytokine signaling 3 [K04696]
NFKBIA (282291): NF-kappa-B inhibitor alpha [K04734]
RELA (508233): transcription factor p65 [K04735]
ITPR1 (317697): inositol 1,4,5-trisphosphate receptor type 1 [K04958]
ITPR2 (281878): inositol 1,4,5-trisphosphate receptor type 2 [K04959]
ITPR3 (281879): inositol 1,4,5-trisphosphate receptor type 3 [K04960]
CSF1R (509418): macrophage colony-stimulating factor 1 receptor precursor [K05090; EC 2.7.10.1]
IFNAR1 (282257): interferon alpha/beta receptor 1 precursor [K05130]
IFNAR2 (282258): interferon alpha/beta receptor 2 precursor [K05131]
IFNGR1 (508619): interferon gamma receptor 1 precursor [K05132]
IFNGR2 (514889): interferon gamma receptor 2 isoform X1 [K05133]
TNFRSF11A (530884): tumor necrosis factor receptor superfamily member 11A isoform X3 [K05147]
TNFRSF11B (523822): tumor necrosis factor receptor superfamily member 11B precursor [K05148]
100848709: interferon beta [K05415]
112441471: interferon beta [K05415]
112441480: interferon beta [K05415]
112447877: interferon beta [K05415]
112447878: interferon beta [K05415]
112447879: interferon beta [K05415]
112447880: interferon beta [K05415]
IFNB1 (281845): interferon beta precursor [K05415]
517016: interferon beta [K05415]
525550: interferon beta [K05415]
616977: interferon beta [K05415]
IFNB3 (618946): interferon beta-3 precursor [K05415]
784525: interferon beta [K05415]
CSF1 (281094): macrophage colony-stimulating factor 1 precursor [K05453]
TNFSF11 (513836): tumor necrosis factor ligand superfamily member 11 [K05473]
FYN (527263): tyrosine-protein kinase Fyn [K05703; EC 2.7.10.2]
ATP2A3 (512313): sarcoplasmic/endoplasmic reticulum calcium ATPase 3 [K05853; EC 7.2.2.10]
ATP2A1 (518117): sarcoplasmic/endoplasmic reticulum calcium ATPase 1 [K05853; EC 7.2.2.10]
ATP2A2 (540568): sarcoplasmic/endoplasmic reticulum calcium ATPase 2 [K05853; EC 7.2.2.10]
SYK (515515): tyrosine-protein kinase SYK [K05855; EC 2.7.10.2]
LCK (508890): tyrosine-protein kinase Lck [K05856; EC 2.7.10.2]
PLCG2 (100337091): 1-phosphatidylinositol 4,5-bisphosphate phosphodiesterase gamma-2 [K05859; EC 3.1.4.11]
CAMK4 (100337083): calcium/calmodulin-dependent protein kinase type IV isoform X2 [K05869; EC 2.7.11.17]
CREB1 (281713): cyclic AMP-responsive element-binding protein 1 [K05870]
PPP3R1 (282321): calcineurin subunit B type 1 [K06268]
PPP3R2 (617585): calcineurin subunit B type 2 [K06268]
FCGR3A (281766): low affinity immunoglobulin gamma Fc region receptor III-A isoform 1 precursor [K06463]
FCGR2A (782652): low affinity immunoglobulin gamma Fc region receptor II-a [K06472]
ITGB3 (282642): integrin beta-3 precursor [K06493]
FCGR1A (282227): high affinity immunoglobulin gamma Fc receptor I precursor [K06498]
100336589: leukocyte immunoglobulin-like receptor subfamily A member 5 [K06512]
100852077: leukocyte immunoglobulin-like receptor subfamily A member 5 isoform X1 [K06512]
101907857: leukocyte immunoglobulin-like receptor subfamily A member 6 isoform X1 [K06512]
107131323: leukocyte immunoglobulin-like receptor subfamily B member 3 isoform X3 [K06512]
112441494: leukocyte immunoglobulin-like receptor subfamily B member 3 isoform X1 [K06512]
112442414: leukocyte immunoglobulin-like receptor subfamily A member 6 [K06512]
112445498: LOW QUALITY PROTEIN: leukocyte immunoglobulin-like receptor subfamily A member 6 [K06512]
112445615: leukocyte immunoglobulin-like receptor subfamily A member 6 [K06512]
132342123: leukocyte immunoglobulin-like receptor subfamily B member 3 [K06512]
407171: Fc gamma 2 receptor precursor [K06512]
510520: LOW QUALITY PROTEIN: leukocyte immunoglobulin-like receptor subfamily A member 6 [K06512]
618416: leukocyte immunoglobulin-like receptor subfamily B member 5 isoform X1 [K06512]
619159: leukocyte immunoglobulin-like receptor subfamily A member 2 isoform X1 [K06512]
783134: LOW QUALITY PROTEIN: leukocyte immunoglobulin-like receptor subfamily A member 6 [K06512]
LILRA4 (790068): leukocyte immunoglobulin-like receptor, subfamily A (with TM domain), member 4 precursor [K06512]
790181: leukocyte immunoglobulin-like receptor subfamily A member 6 isoform X1 [K06512]
790255: leukocyte immunoglobulin-like receptor subfamily B member 3 isoform X2 [K06512]
104973826: LOW QUALITY PROTEIN: signal-regulatory protein beta-1 [K06551]
SIRPA (327666): tyrosine-protein phosphatase non-receptor type substrate 1 precursor [K06551]
SIRPB1 (529990): signal-regulatory protein beta 1 precursor [K06551]
IKBKB (281854): inhibitor of nuclear factor kappa-B kinase subunit beta [K07209; EC 2.7.11.10]
IKBKG (281855): NF-kappa-B essential modulator [K07210]
LCP2 (513244): lymphocyte cytosolic protein 2 [K07361]
TEC (504733): tyrosine-protein kinase Tec isoform X3 [K07364; EC 2.7.10.2]
BTK (533459): tyrosine-protein kinase BTK [K07370; EC 2.7.10.2]
BLNK (510393): B-cell linker protein [K07371]
TYROBP (282390): TYRO protein tyrosine kinase binding protein [K07992]
NOX1 (521681): NADPH oxidase 1 [K08008]
CYBA (281111): cytochrome b-245 light chain [K08009]
NCF2 (281346): neutrophil cytosol factor 2 [K08010]
NCF1 (281345): neutrophil cytosol factor 1 [K08011]
NCF4 (507859): neutrophil cytosol factor 4 [K08012]
GAB2 (529346): GRB2-associated-binding protein 2 isoform X3 [K08091]
PPARG (281993): peroxisome proliferator-activated receptor gamma [K08530]
CYLD (536421): ubiquitin carboxyl-terminal hydrolase CYLD [K08601; EC 3.4.19.12]
JUNB (514246): transcription factor JunB [K09028]
FOSB (540819): protein FosB [K09029]
FOSL2 (509889): fos-related antigen 2 [K09030]
RELB (522670): transcription factor RelB [K09253]
SPI1 (507100): transcription factor PU.1 [K09438]
MITF (407219): microphthalmia-associated transcription factor isoform M- [K09455]
JAK1 (537201): tyrosine-protein kinase JAK1 [K11217; EC 2.7.10.2]
TYK2 (512484): non-receptor tyrosine-protein kinase TYK2 [K11219; EC 2.7.10.2]
STAT1 (510814): signal transducer and activator of transcription 1-alpha/beta [K11220]
STAT2 (511023): signal transducer and activator of transcription 2 [K11221]
FCGR2B (282229): low affinity immunoglobulin gamma Fc region receptor II-b precursor [K12560]
TGFB1 (282089): transforming growth factor beta-1 proprotein precursor [K13375]
TGFB2 (534069): transforming growth factor beta-2 proprotein precursor [K13376]
OSCAR (100336423): osteoclast-associated immunoglobulin-like receptor [K14377]
TREM2 (506467): triggering receptor expressed on myeloid cells 2 [K14378]
ACP5 (517002): tartrate-resistant acid phosphatase type 5 precursor [K14379; EC 3.1.3.2]
FHL2 (510008): four and a half LIM domains protein 2 [K14380]
SQSTM1 (338045): sequestosome-1 [K14381]
NFATC2 (530401): nuclear factor of activated T-cells, cytoplasmic 2 isoform X1 [K17332]
TMEM64 (536822): transmembrane protein 64 [K26770]

The pathway described above: Osteoclast differentiation - Bos taurus (cow)
KEGG pathway bta04380
Class: Organismal Systems > Development and regeneration

The osteoclasts, multinucleared cells originating from the hematopoietic monocyte-macrophage lineage, are responsible for bone resorption. Osteoclastogenesis is mainly regulated by signaling pathways activated by RANK and immune receptors, whose ligands are expressed on the surface of osteoblasts. Signaling from RANK changes gene expression patterns through transcription factors like NFATc1 and characterizes the active osteoclast.
